Organism: Caballeronia arationis. Proteins placed by automatic annotation (unreviewed entries).

Sub-pathway: acetyl-CoA from acetate
Step 1 of 2: acetate kinase (EC 2.7.2.1). Genes: ackA (SAMN05446927_6678, A0A7Z7ICL7)
  acetate + ATP = acetyl phosphate + ADP [RHEA:11352]

Pathway: acetyl-CoA biosynthesis (metabolic intermediate biosynthesis) in Caballeronia arationis.
